EMBL GEMs Desulfotomaculum acetoxidans DSM 771, a genome-scale metabolic model of Desulfotomaculum acetoxidans DSM 771: subsystems with one or two reactions
The model file names no subsystems; reactions are grouped by the subsystem or pathway that their identifiers have in BiGG, VMH, KEGG or MetaCyc, so a group may be only a fragment of its pathway.

Benzoate degradation
- CoA + 3-Oxoadipyl-CoA => Acetyl-CoA + Succinyl-CoA in the cytosol. 3-oxoadipyl-CoA thiolase (EC 2.3.1.174), encoded by WP_015757269.1.

Tyrosine metabolism
- 5-Carboxymethyl-2-hydroxymuconate => 5-Carboxy-2-oxohept-3-enedioate in the cytosol. 5 carboxymethyl 2 hydroxymuconate delta isomerase (EC 5.3.3.10), no gene assigned.
- 2-Hydroxyhepta-2-4-dienedioate <=> 2-Oxohept-3-ene-1,7-dioate in the cytosol. 2-hydroxyhepta-2,4-diene-1,7-dioate isomerase, encoded by WP_015757207.1.

Lipids
- Acetyl-CoA + Decanoyl CoA <=> 3-Oxododecanoyl-CoA + CoA in the cytosol. Acetyl CoA C acyltransferase  decanoyl CoA (EC 2.3.1.16), no gene assigned.
- NAD+ + Decanoyl CoA <=> Trans-Dec-2-enoyl-CoA + H+ + NADH in the cytosol. Acyl CoA dehydrogenase  decanoyl CoA (EC 1.1.1, 1.3.99.3), encoded by WP_015757265.1.

Aminosugars metabolism
- N-Acetyl-D-glucosamine 6-phosphate <=> N-Acetyl-D-glucosamine 1-phosphate in the cytosol. Phosphoacetylglucosamine mutase (EC 5.4.2.3), no gene assigned.

Nucleotides
- DAMP + DATP <=> 2 DADP in the cytosol. Adenylate kinase (d form), encoded by WP_015756930.1.
- ATP + H+ + Sulfate => Adenosine 5'-phosphosulfate + Diphosphate in the cytosol. Sulfate adenylyltransferase (EC 2.7.7.4), encoded by WP_015758978.1.

Thiamine metabolism
- 5-amino-1-(5-phospho-D-ribosyl)imidazole + 2 H+ => 4-Amino-5-hydroxymethyl-2-methylpyrimidine + Glycolaldehyde + Phosphate in the cytosol. 4 amino 5 hydroxymethyl 2 methylpyrimidine synthetase, encoded by WP_015757252.1.

IMP Biosynthesis
- 5-amino-1-(5-phospho-D-ribosyl)imidazole + CO2 <=> 5-amino-1-(5-phospho-D-ribosyl)imidazole-4-carboxylate + H+ in the cytosol. Phosphoribosylaminoimidazole carboxylase (EC 4.1.1.21), encoded by WP_015756360.1.

Redox Metabolism
- Hydrogen peroxide + Methanol => Formaldehyde + 2 H2O in the cytosol. Peroxidase (multiple substrates) (EC 1.11.1.7), encoded by WP_015756486.1.
- Formaldehyde + H2O + NAD+ => Formate + 2 H+ + NADH in the cytosol. Aldehyde dehydrogenase  formaldehyde  NAD (EC 1.2.1.46), encoded by WP_015759606.1.

Tryptophan metabolism
- H2O + NAD+ + Indole 3 acetaldehyde => 2 H+ + NADH + Indole 3 acetate in the cytosol. Aldehyde dehydrogenase (indole-3-acetaldehyde, NAD) (EC 1.2.1.3), no gene assigned.
- 2-Oxoglutarate + L-Tryptophan <=> L-Glutamate + Indolepyruvate in the cytosol. Tryptophan transaminase (EC 2.6.1.27), encoded by WP_012813457.1 or WP_015756039.1 or WP_015756910.1.

Carbohydrates and related molecules
- H2O + NAD+ + Propanal => 2 H+ + NADH + Propionate (n-C3:0) in the cytosol. Aldehyde dehydrogenase  propanal  NAD, encoded by WP_015759606.1.
- 2-Methylcitrate <=> Methylisocitrate in the cytosol. Methyl cis aconitase, no gene assigned.

Glycine, serine and threonine metabolism
- Betaine aldehyde + H2O + NAD+ => Glycine betaine + 2 H+ + NADH in the cytosol. Betaine-aldehyde dehydrogenase (EC 1.2.1.8), encoded by WP_015759606.1.

Alternate Carbon and Nitrogen source, Amines and Polyamines Metabolism
- Betaine aldehyde + H2O + NADP+ => Glycine betaine + 2 H+ + NADPH in the cytosol. Betaine-aldehyde dehydrogenase (EC 1.2.1.8), encoded by WP_015759606.1.
- H2O + Choline sulfate => Choline + H+ + Sulfate in the cytosol. CHOLINE-SULFATASE-RXN (EC 3.1.6.6), encoded by WP_042317068.1.

Coenzymes and prosthetic groups
- Dethiobiotin + 2 Sulfur => Biotin + H+ + Hydrogen sulfide in the cytosol. Biotin synthase (EC 2.8.1.6), encoded by WP_015759664.1.

Cellulose Metabolism
- Phosphate + Cellobiose <=> D-Glucose 1-phosphate + D-Glucose in the cytosol. Cellobiose phosphorylase (EC 2.4.1.20), encoded by WP_015757243.1.

Other function
- Choline + FAD => Betaine aldehyde + FADH2 in the cytosol. Choline dehydrogenase  FAD dependent (EC 1.1.99.1), no gene assigned.

Phenylacetyl-CoA pathway
- CoA + 2 H2O + 1,2-Dihydroxy-1,2-dihydrophenylacetyl-CoA => (3S)-3-Hydroxyadipyl-CoA + Acetyl-CoA + H+ + H2 in the cytosol. 1,2-Dihydroxy-1,2-dihydrophenylacetyl-CoA Hydratase/Isomerase/Ketothiolase complex, no gene assigned.

Wood Ljungadhl Pathway
- CO2 + H+ + Ferredoxin (reduced form 4:2) => Formate + Ferredoxin (oxidized form 4:2) in the cytosol. Formate Dehydrogenase(Ferredoxin dependent), encoded by WP_015758912.1.
- H+ + 5,10-Methylenetetrahydrofolate + 2 NADH + Ferredoxin (oxidized form 4:2) <=> 5-Methyltetrahydrofolate + 2 NAD+ + Ferredoxin (reduced form 4:2) in the cytosol. 5,10-methylenetetrahydrofolate reductase (Ferredoxin) Electron bifurcating, encoded by WP_015756881.1 and WP_015756882.1.

Galactose metabolism
- H2O + Tryptophanyl-beta-D-glucuronide => D-Glucuronate + H+ + L-Tryptophan in the cytosol. Beta-glucuronidase (tryptophanyl), no gene assigned.
- L-Tryptophan + UDP-D-glucuronate <=> UDP + Tryptophanyl-beta-D-glucuronide in the cytosol. Glucuronosyltransferase (tryptophanyl), no gene assigned.

Glyoxylate Metabolism
- ATP + (R)-Glycerate => 3-Phospho-D-glycerate + ADP + H+ in the cytosol. Glycerate kinase (EC 2.7.1.31), no gene assigned.

Calvin cycle/Pentose phosphate pathway
- (R)-S-Lactoylglutathione <=> Reduced glutathione + Methylglyoxal in the cytosol. Glyoxalase I; Ni-dependent (EC 4.4.1.5), no gene assigned.

Nitrite metabolism
- 2 H+ + NADH + Hydroxylamine => H2O + NAD+ + Ammonium in the cytosol. Hydroxylamine reductase (EC 1.7.99.1), no gene assigned.

Glycine, serine, alanine, and threonine metabolism
- L-Homoserine + NAD+ <=> L-Aspartate 4-semialdehyde + H+ + NADH in the cytosol. HSDx (EC 1.1.1.3), encoded by WP_015757647.1.

Photosynthesis
- H+ + NADPH + 0.5 O2 => H2O + NADP+ in the cytosol. Mehler reaction (EC 1.6.3.2), encoded by WP_015757808.1.

1 2 Propanediol Catabolism
- CoA + NAD+ + Propanal <=> H+ + NADH + Propanoyl-CoA in the cytosol. Methylmalonate-semialdehyde dehydrogenase (propanol) (EC 1.2.1.87), no gene assigned.

Nicotinate and nicotinamide metabolism
- H+ + Nicotinate + 5-Phospho-alpha-D-ribose 1-diphosphate => Nicotinate D-ribonucleotide + Diphosphate in the cytosol. NAPRTase (EC 2.4.2.11), encoded by WP_015757810.1.

Biomass and maintenance functions
- ATP + H2O => ADP + H+ + Phosphate in the cytosol. Nucleoside-triphosphatase (ATP) (EC 3.6.4.9), encoded by WP_015757543.1 or WP_015757817.1 or WP_015758464.1 or WP_015758653.1.
- ATP + H2O => ADP + H+ + Phosphate in the cytosol. ATP maintenance requirement (EC 3.6.1.15, 3.6.1.3, 3.6.1.5), spontaneous (no gene).

Nitrate Reduction Pathway
- 5 H+ + Nitrite + 2 Ferredoxin (reduced form 4:2) => H2O + 2 Ferredoxin (oxidized form 4:2) + Hydroxylamine in the cytosol. Nitrite Reductase (hydroxylamine forming), encoded by WP_015757171.1 and WP_015757172.1 and WP_015757173.1.

TCA cycle
- ATP + Bicarbonate + Pyruvate => ADP + H+ + Oxaloacetate + Phosphate in the cytosol. Pyruvate carboxylase (EC 6.4.1.1), encoded by WP_015758090.1 and WP_015758091.1.

Phenylalanine metabolism
- H2 + O2 + Phenylacetyl-CoA => 1,2-Dihydroxy-1,2-dihydrophenylacetyl-CoA in the cytosol. Phenylacetyl-CoA oxygenase/reductase, no gene assigned.

Anaplerotic Reactions
- H2O + Diphosphate => H+ + 2 Phosphate in the cytosol. Inorganic diphosphatase (EC 3.6.1.1), encoded by WP_042316460.1.
- H2O + Inorganic triphosphate => H+ + Phosphate + Diphosphate in the cytosol. Inorganic triphosphatase (EC 3.6.1.25), encoded by WP_042316460.1.

Propanoate metabolism
- ATP + Bicarbonate + Propanoyl-CoA => ADP + H+ + (S)-Methylmalonyl-CoA + Phosphate in the cytosol. Propionyl-CoA carboxylase (EC 6.4.1.3), encoded by WP_015756934.1 or (WP_015756934.1 and WP_015756935.1).

Nucleotides and nucleic acids
- ATP + 2-(Formamido)-N1-(5-phospho-D-ribosyl)acetamidine => ADP + 5-amino-1-(5-phospho-D-ribosyl)imidazole + H+ + Phosphate in the cytosol. Phosphoribosylaminoimidazole synthetase (EC 6.3.3.1), encoded by WP_015756364.1.

Raffinose Metabolism
- H2O + Raffinose => D-Fructose + Melibiose in the cytosol. Raffinose hydrolyzing enzyme (EC 3.2.1.26), encoded by WP_015758538.1.

Secondary transporters
- H+ [extracellular space] + D-Sorbitol [extracellular space] => H+ [cytosol] + D-Sorbitol [cytosol]. D sorbitol transport in via proton symport, no gene assigned.

Alanine, aspartate and glutamate metabolism
- Pyruvate + L-Serine <=> L-Alanine + Hydroxypyruvate in the cytosol. Serine-pyruvate aminotransferase (EC 2.6.1.51), encoded by WP_015759673.1.

Oxidoreduction of electron transfer metabolites
- H+ + NADPH + Succinyl-CoA <=> CoA + NADP+ + Succinic semialdehyde in the cytosol. Succinyl-coA reductase (NADPH) (EC 1.2.1.76), no gene assigned.

SUC transport
- ATP [cytosol] + H2O [cytosol] + Sucrose [extracellular space] => ADP [cytosol] + H+ [cytosol] + Phosphate [cytosol] + Sucrose [cytosol]. Sucrose transport in via ABC transport, no gene assigned.

Lipopolysaccharide biosynthesis
- DTDP-L-rhamnose + NADP+ <=> DTDP-4-dehydro-6-deoxy-L-mannose + H+ + NADPH in the cytosol. DTDP-4-dehydrorhamnose reductase (EC 1.1.1.133), encoded by WP_015759478.1.

Nucleotide interconversion
- DUMP + Reduced FMN + 5,10-Methylenetetrahydrofolate => DTMP + FMN + 5,6,7,8-Tetrahydrofolate in the cytosol. TMDSf (EC 2.1.1.45), no gene assigned.

Aminosugar metabolism
- H2O + UDP-N-acetyl-D-glucosamine => N-Acetyl-D-mannosamine + H+ + UDP in the cytosol. UDP-N-acetyl-D-glucosamine 2-epimerase (Hydrolysis) (EC 5.1.3.7), encoded by WP_015759512.1.